# Solute transport > channels > calcium-dependent anion channel (Ca-ClC)

Organism: Musa acuminata
Source: MapMan bin assignment (PLAZA 5.0)

Genes assigned to this bin (1):
- Ma03_g27190

Identifier: 24.3.14
Parent bin: Solute transport > channels
